L-threonine degradation via oxydo-reductase pathway in Pandoraea iniqua

Class: Amino-acid degradation. Proteins placed by automatic annotation (unreviewed entries).

Sub-pathway: glycine from L-threonine
Step 2 of 2: glycine C-acetyltransferase (EC 2.3.1.29). Genes: kbl (PIN31115_04839, A0A5E4Z098)
  glycine + acetyl-CoA = (2S)-2-amino-3-oxobutanoate + CoA [RHEA:20736]
